L-phenylalanine degradation in Pseudoroseomonas cervicalis ATCC 49957

Class: Amino-acid degradation. Proteins placed by automatic annotation (unreviewed entries).

Sub-pathway: acetoacetate and fumarate from L-phenylalanine
Step 4 of 6: homogentisate 1,2-dioxygenase (EC 1.13.11.5). Genes: hmgA (HMPREF0731_0387, D5RH28)
  homogentisate + O2 = 4-maleylacetoacetate + H(+) [RHEA:15449]
